Organism: Triticum dicoccoides
Source: MapMan bin assignment (PLAZA 5.0)

Genes assigned to this bin (2):
- TRIDC6AG034910
- LOC119325275 (ammonium transporter 1 member 2)

MapMan bin: Solute transport > channels > AMT family > ammonium transporter (AMT1)
Identifier: 24.3.4.1
Parent bin: Solute transport > channels > AMT family
